AGORA2 Bifidobacterium longum BXY01: Pyrimidine synthesis
Organism: Bifidobacterium longum BXY01
9 reactions and 18 genes.

1. Carbamoyl-Phosphate Synthase (Glutamine-Hydrolysing) (CBPS), EC 6.3.5.5
   2 ATP + L-glutamine + H2O + Bicarbonate => 2 ADP + Carbamoyl phosphate + L-glutamate + 2 H+ + phosphate  (cytosol)
   Genes: (Bifidobacterium_longum_BXY01__.RAST.CDS.1967 or Bifidobacterium_longum_BXY01__.RAST.CDS.1479) and Bifidobacterium_longum_BXY01__.RAST.CDS.1480

2. aspartate carbamoyltransferase (ASPCT), EC 2.1.3.2
   L-aspartate + Carbamoyl phosphate => N-Carbamoyl-L-aspartate + H+ + phosphate  (cytosol)
   Genes: Bifidobacterium_longum_BXY01__.RAST.CDS.1003 or Bifidobacterium_longum_BXY01__.RAST.CDS.1004

3. Dihydroorotase (DHORTS), EC 3.5.2.3
   (S)-dihydroorotate + H2O <=> N-Carbamoyl-L-aspartate + H+  (cytosol)
   Genes: Bifidobacterium_longum_BXY01__.RAST.CDS.1005

4. CTP Synthase (Glutamine) (CTPS2), EC 6.3.4.2
   ATP + L-glutamine + H2O + UTP => ADP + CTP + L-glutamate + 2 H+ + phosphate  (cytosol)
   Genes: Bifidobacterium_longum_BXY01__.RAST.CDS.925

5. dihydoorotic acid dehydrogenase (quinone8) (DHORD2), EC 1.3.5.2
   (S)-dihydroorotate + Ubiquinone-8 => Orotate + Ubiquinol-8  (cytosol)
   Genes: (Bifidobacterium_longum_BXY01__.RAST.CDS.1007 and Bifidobacterium_longum_BXY01__.RAST.CDS.1008) or (Bifidobacterium_longum_BXY01__.RAST.CDS.486 or Bifidobacterium_longum_BXY01__.RAST.CDS.1936)

6. Orotidine-5-phosphate pyrophosphate phosphoribosyltransferase (OROTPT), EC 2.4.2.10
   Orotate + 5-Phospho-alpha-D-ribose 1-diphosphate => Orotidine 5-phosphate + Diphosphate  (cytosol)
   Genes: Bifidobacterium_longum_BXY01__.RAST.CDS.1009

7. Orotidine-5-Phosphate Decarboxylase (OMPDC), EC 4.1.1.23
   H+ + Orotidine 5-phosphate => CO2 + UMP  (cytosol)
   Genes: Bifidobacterium_longum_BXY01__.RAST.CDS.1006 or Bifidobacterium_longum_BXY01__.RAST.CDS.1478

8. dihydroorotic acid (menaquinone-8) (DHORD5), EC 1.3.5.2
   (S)-dihydroorotate + Menaquinone 8 => Menaquinol 8 + Orotate  (cytosol)
   Genes: (Bifidobacterium_longum_BXY01__.RAST.CDS.1007 and Bifidobacterium_longum_BXY01__.RAST.CDS.1008) or (Bifidobacterium_longum_BXY01__.RAST.CDS.486 or Bifidobacterium_longum_BXY01__.RAST.CDS.1936)

9. yUMP synthetase (YUMPS), EC 4.2.1.70
   alpha-D-Ribose 5-phosphate + uracil <=> H2O + Pseudouridine 5-phosphate  (cytosol)
   Genes: (Bifidobacterium_longum_BXY01__.RAST.CDS.1815 and Bifidobacterium_longum_BXY01__.RAST.CDS.1805) or unknown genes and Bifidobacterium_longum_BXY01__.RAST.CDS.1414 and Bifidobacterium_longum_BXY01__.RAST.CDS.1097 and unknown genes

Genes: Bifidobacterium_longum_BXY01__.RAST.CDS.1003, Bifidobacterium_longum_BXY01__.RAST.CDS.1004, Bifidobacterium_longum_BXY01__.RAST.CDS.1967, Bifidobacterium_longum_BXY01__.RAST.CDS.1479, Bifidobacterium_longum_BXY01__.RAST.CDS.1480, Bifidobacterium_longum_BXY01__.RAST.CDS.925, Bifidobacterium_longum_BXY01__.RAST.CDS.1007, Bifidobacterium_longum_BXY01__.RAST.CDS.1008, Bifidobacterium_longum_BXY01__.RAST.CDS.486, Bifidobacterium_longum_BXY01__.RAST.CDS.1936, Bifidobacterium_longum_BXY01__.RAST.CDS.1005, Bifidobacterium_longum_BXY01__.RAST.CDS.1006, Bifidobacterium_longum_BXY01__.RAST.CDS.1478, Bifidobacterium_longum_BXY01__.RAST.CDS.1009, Bifidobacterium_longum_BXY01__.RAST.CDS.1815, Bifidobacterium_longum_BXY01__.RAST.CDS.1805, Bifidobacterium_longum_BXY01__.RAST.CDS.1414, Bifidobacterium_longum_BXY01__.RAST.CDS.1097